# Nutrient uptake > metal homeostasis > copper

Organism: Digitaria exilis
Source: MapMan bin assignment (PLAZA 5.0)

Nutrient uptake > metal homeostasis > copper > regulation (3):
Dexi1A01G0003760, Dexi5A01G0039080, Dexi5B01G0038810

Nutrient uptake > metal homeostasis > copper > uptake transport (8):
Dexi2A01G0018740, Dexi5A01G0028300, Dexi5B01G0028560, Dexi2B01G0017540, Dexi1A01G0015690, Dexi5B01G0028570, Dexi5A01G0028310, Dexi1B01G0014710

Identifier: 25.4.3
Parent bin: Nutrient uptake > metal homeostasis
Child terms with annotated genes: Nutrient uptake > metal homeostasis > copper > regulation (3); Nutrient uptake > metal homeostasis > copper > uptake transport (8)
